# Protein homeostasis > ubiquitin-proteasome system > membrane-associated protein degradation > ER-associated protein degradation (ERAD) > substrate extraction

Organism: Brachypodium distachyon
Source: MapMan bin assignment (PLAZA 5.0)

Protein homeostasis > ubiquitin-proteasome system > membrane-associated protein degradation > ER-associated protein degradation (ERAD) > substrate extraction > substrate-to-CDC48 bridging factor (PUX1) (1):
LOC100827840

Protein homeostasis > ubiquitin-proteasome system > membrane-associated protein degradation > ER-associated protein degradation (ERAD) > substrate extraction > membrane protein retrotranslocase (DFM1) (2):
LOC100831846 LOC100834672

Identifier: 19.2.4.2.2
Parent bin: Protein homeostasis > ubiquitin-proteasome system > membrane-associated protein degradation > ER-associated protein degradation (ERAD)
Child terms with annotated genes: Protein homeostasis > ubiquitin-proteasome system > membrane-associated protein degradation > ER-associated protein degradation (ERAD) > substrate extraction > substrate-to-CDC48 bridging factor (PUX1) (1); Protein homeostasis > ubiquitin-proteasome system > membrane-associated protein degradation > ER-associated protein degradation (ERAD) > substrate extraction > membrane protein retrotranslocase (DFM1) (2)
